One subsystem of AGORA2 Pseudomonas aeruginosa 2 1 26, a genome-scale metabolic model of Pseudomonas aeruginosa 2 1 26, version 2.01: 3 reactions and 2 genes.
Reactions are grouped by the subsystem they have in other AGORA2 strains.

- Dimethylallyl diphosphate + Isopentenyl diphosphate => Geranyl diphosphate + Diphosphate in the cytoplasm. Dimethylallyltranstransferase (EC 2.5.1.1), no gene assigned.
- Geranyl diphosphate + Isopentenyl diphosphate => Farnesyl diphosphate + Diphosphate in the cytoplasm. Geranyltranstransferase (EC 2.5.1.10), encoded by HMPREF1030_RS08235.
- Farnesyl diphosphate + Isopentenyl diphosphate => Diphosphate + trans,trans,cis-Geranylgeranyl diphosphate in the cytoplasm. Farnesyltranstransferase (Trans, Trans, Cis-Geranylgeranyl Diphosphate-Generating) (EC 2.5.1.-), encoded by HMPREF1030_RS10235.

Subsystem: Cholesterol metabolism